A KEGG organism pathway
Organism: Agromyces intestinalis (Prokaryotes > Bacteria > Actinomycetota > Agromyces)
Genes are placed on KEGG's reference pathway by orthology. The organism may not use every step.
Only part of this genome's gene assignments is listed here.

Reaction sequence 1:
Step 1: D-Galactose <=> alpha-D-Galactose (R10619, EC 5.1.3.3). Catalysed by aldose 1-epimerase: FLP10_13225.
Step 2: alpha-D-Galactose => alpha-D-Galactose 1-phosphate. ATP + alpha-D-Galactose <=> ADP + alpha-D-Galactose 1-phosphate (R01092, EC 2.7.1.6). Catalysed by galactokinase: galK (FLP10_13210).
Step 3: alpha-D-Galactose 1-phosphate + UDP-glucose <=> UDP-alpha-D-galactose + D-Glucose 1-phosphate. UDP-glucose + alpha-D-Galactose 1-phosphate <=> D-Glucose 1-phosphate + UDP-alpha-D-galactose (R00955, EC 2.7.7.12). Catalysed by UDPglucose--hexose-1-phosphate uridylyltransferase: galT (FLP10_13215).
Step 4: UDP-alpha-D-galactose <=> UDP-glucose. UDP-glucose <=> UDP-alpha-D-galactose (R00291, EC 5.1.3.2). Catalysed by UDP-glucose 4-epimerase: galE (FLP10_03115), galE (FLP10_03370).

Further reactions:
- UDP-alpha-D-galactose <=> UDP-alpha-D-galactofuranose (R00505, EC 5.4.99.9). Catalysed by UDP-galactopyranose mutase: glf (FLP10_03250), glf (FLP10_03965).
- D-Tagatose 6-phosphate <=> D-Tagatose 1,6-bisphosphate. D-Tagatose 6-phosphate + ATP <=> D-Tagatose 1,6-bisphosphate + ADP (R03236, EC 2.7.1.11). Catalysed by 6-phosphofructokinase 2: FLP10_07375.
- D-Tagatose 6-phosphate <=> D-Tagatose 1,6-bisphosphate. CTP + D-Tagatose 6-phosphate <=> CDP + D-Tagatose 1,6-bisphosphate (R03237, EC 2.7.1.11). Catalysed by 6-phosphofructokinase 2: FLP10_07375.
- D-Tagatose 6-phosphate <=> D-Tagatose 1,6-bisphosphate. UTP + D-Tagatose 6-phosphate <=> UDP + D-Tagatose 1,6-bisphosphate (R03238, EC 2.7.1.11). Catalysed by 6-phosphofructokinase 2: FLP10_07375.
- D-Tagatose 6-phosphate <=> D-Tagatose 1,6-bisphosphate. ITP + D-Tagatose 6-phosphate <=> IDP + D-Tagatose 1,6-bisphosphate (R03239, EC 2.7.1.11). Catalysed by 6-phosphofructokinase 2: FLP10_07375.
- D-Galactose <=> D-Tagatose (R13545, EC 5.3.1.4). Catalysed by L-arabinose isomerase: araA (FLP10_05515).
- Lactose => alpha-D-Glucose + D-Galactose. Lactose + H2O <=> alpha-D-Glucose + D-Galactose (R01678, EC 3.2.1.23). Catalysed by beta-galactosidase: FLP10_07115.
- alpha-D-Glucose <=> alpha-D-Glucose 6-phosphate. ATP + alpha-D-Glucose <=> ADP + alpha-D-Glucose 6-phosphate (R01786, EC 2.7.1.2). Catalysed by glucokinase: FLP10_01320, FLP10_02345, FLP10_07030, FLP10_13120.
- Galactan => D-Galactose. Galactan + H2O <=> D-Galactose + Galactan (R01105, EC 3.2.1.23). Catalysed by beta-galactosidase: FLP10_07115; beta-galactosidase: FLP10_04565, FLP10_06035.
- alpha-D-Galactosyl-(1->3)-1D-myo-inositol <=> D-Galactose + myo-Inositol. alpha-D-Galactosyl-(1->3)-1D-myo-inositol + H2O <=> myo-Inositol + D-Galactose (R01194, EC 3.2.1.22). Catalysed by alpha-galactosidase: FLP10_07975.
- Raffinose => Sucrose. Raffinose + H2O <=> D-Galactose + Sucrose (R01103, EC 3.2.1.22). Catalysed by alpha-galactosidase: FLP10_07975.
- Sucrose => D-Glucose + D-Fructose. Sucrose + H2O <=> D-Fructose + D-Glucose (R00801, EC 3.2.1.20). Catalysed by alpha-glucosidase: FLP10_14900.
- Melibiose => D-Galactose + D-Glucose. Melibiose + H2O <=> D-Galactose + D-Glucose (R01101, EC 3.2.1.22). Catalysed by alpha-galactosidase: FLP10_07975.
- Stachyose => D-Galactose + Raffinose. Stachyose + H2O <=> Raffinose + D-Galactose (R03634, EC 3.2.1.22). Catalysed by alpha-galactosidase: FLP10_07975.
- D-Gal alpha 1->6D-Gal alpha 1->6D-Glucose => Melibiose + D-Galactose. D-Gal alpha 1->6D-Gal alpha 1->6D-Glucose + H2O <=> D-Galactose + Melibiose (R05549, EC 3.2.1.22). Catalysed by alpha-galactosidase: FLP10_07975.
- D-Glucose 1-phosphate <=> UDP-glucose. UTP + D-Glucose 1-phosphate <=> Diphosphate + UDP-glucose (R00289, EC 2.7.7.9). Catalysed by UTP--glucose-1-phosphate uridylyltransferase: galU (FLP10_13600).
- D-Glucose 1-phosphate <=> alpha-D-Glucose 6-phosphate (R00959, EC 5.4.2.2). Catalysed by phosphoglucomutase: FLP10_07215.
- 3-beta-D-Galactosyl-sn-glycerol <=> Glycerol + D-Galactose. 3-beta-D-Galactosyl-sn-glycerol + H2O <=> D-Galactose + Glycerol (R01104, EC 3.2.1.22). Catalysed by alpha-galactosidase: FLP10_07975.
- Epimelibiose <=> D-Mannose + D-Galactose. Epimelibiose + H2O <=> D-Mannose + D-Galactose (R01329, EC 3.2.1.22). Catalysed by alpha-galactosidase: FLP10_07975.
- Melibiitol <=> D-Sorbitol + D-Galactose. Melibiitol + H2O <=> D-Sorbitol + D-Galactose (R02926, EC 3.2.1.22). Catalysed by alpha-galactosidase: FLP10_07975.

This pathway is Galactose metabolism - Agromyces intestinalis.
KEGG pathway ail00052
Class: Metabolism > Carbohydrate metabolism

Modules complete in this genome:
- Galactose degradation, Leloir pathway, galactose => alpha-D-glucose-1P (M00632)
- UDP-Gal biosynthesis, Gal => UDP-Gal (M00554)
- UDP-Galf biosynthesis, UDP-Glc => UDP-Galf (M01004)
